Organism: Dellaglioa algida DSM 15638. Proteins placed by automatic annotation (unreviewed entries).

Member: phosphatidylglycerol--prolipoprotein diacylglyceryl transferase (EC 2.5.1.145). Genes: lgt (FC66_GL000607, A0A0R1HS91)
  L-cysteinyl-[prolipoprotein] + a 1,2-diacyl-sn-glycero-3-phospho-(1'-sn-glycerol) = an S-1,2-diacyl-sn-glyceryl-L-cysteinyl-[prolipoprotein] + sn-glycerol 1-phosphate + H(+) [RHEA:56712]

Pathway: lipoprotein biosynthesis (diacylglyceryl transfer) (protein modification) in Dellaglioa algida DSM 15638.
